# Phenazine biosynthesis - Chitinibacter bivalviorum
KEGG pathway chiz00405
Organism: Chitinibacter bivalviorum (Prokaryotes > Bacteria > Betaproteobacteria > Chitinibacter)
The steps and any description are KEGG's general ones. This genome's genes are matched to them by orthology.
Class: Metabolism > Biosynthesis of other secondary metabolites

## Reactions
* (5S,6S)-6-Amino-5-hydroxycyclohexa-1,3-diene-1-carboxylate <=> (1R,6S)-6-Amino-5-oxocyclohex-2-ene-1-carboxylate (R09707, EC 5.3.3.17). Catalysed by trans-2,3-dihydro-3-hydroxyanthranilate isomerase: HQ393_08190, HQ393_09855, HQ393_17400.
* Chorismate => Anthranilate. Chorismate + L-Glutamine <=> Anthranilate + Pyruvate + L-Glutamate (R00986, EC 4.1.3.27). Catalysed by anthranilate synthase component I: HQ393_06440; anthranilate synthase component II: HQ393_02240, HQ393_06445.
